MapMan bin: Coenzyme metabolism > thiamine pyrophosphate biosynthesis > thiazole biosynthesis > biosynthetic protein (Thi4)
Species: Cucumis sativus L.
Database: MapMan bin assignment (PLAZA 5.0)
Identifier: 7.2.2.1
Parent bin: Coenzyme metabolism > thiamine pyrophosphate biosynthesis > thiazole biosynthesis

Genes assigned to this bin (1):
- CsaV3_3G005340
